Protein processing in endoplasmic reticulum - Mycolicibacterium gilvum PYR-GCK
KEGG pathway mgi04141
Organism: Mycolicibacterium gilvum PYR-GCK (Prokaryotes > Bacteria > Actinomycetota > Mycolicibacterium)
The steps and any description are KEGG's general ones. This genome's genes are matched to them by orthology.
Class: Genetic Information Processing > Folding, sorting and degradation

Genes
* Mflv_4650: heat shock protein Hsp90 [K04079]
* Mflv_0388: heat shock protein Hsp20 [K13993]
* Mflv_1805: heat shock protein Hsp20 [K13993]
